Pathway: Pyrimidine metabolism - Campylobacter hepaticus
KEGG pathway chw00240
Organism: Campylobacter hepaticus (Prokaryotes > Bacteria > Campylobacterota > Campylobacter)
The steps and any description are KEGG's general ones. This genome's genes are matched to them by orthology.
Only part of this genome's gene assignments is listed here.
Class: Metabolism > Nucleotide metabolism

Reactions
- L-Glutamine => Carbamoyl phosphate. 2 ATP + L-Glutamine + HCO3- + H2O <=> 2 ADP + Orthophosphate + L-Glutamate + Carbamoyl phosphate (R00575, EC 6.3.5.5). Catalysed by carbamoyl-phosphate synthase small subunit: carA (A2J15_003930).
- N-Carbamoyl-L-aspartate <=> (S)-Dihydroorotate. (S)-Dihydroorotate + H2O <=> N-Carbamoyl-L-aspartate (R01993, EC 3.5.2.3). Catalysed by dihydroorotase: A2J15_001020.
- Orotate + 5-Phospho-alpha-D-ribose 1-diphosphate <=> Orotidine 5'-phosphate. Orotidine 5'-phosphate + Diphosphate <=> Orotate + 5-Phospho-alpha-D-ribose 1-diphosphate (R01870, EC 2.4.2.10). Catalysed by orotate phosphoribosyltransferase: pyrE (A2J15_004250).
- dUMP => dTMP. 5,10-Methylenetetrahydrofolate + dUMP + NADPH + H+ <=> Tetrahydrofolate + dTMP + NADP+ (R06613, EC 2.1.1.148). Catalysed by thymidylate synthase (FAD): A2J15_005855.
- dTMP => dTDP. ATP + dTMP <=> ADP + dTDP (R02094, EC 2.7.4.9). Catalysed by dTMP kinase: A2J15_002910.
- UMP => Uridine. UMP + H2O <=> Uridine + Orthophosphate (R00963, EC 3.1.3.5). Catalysed by 5'/3'-nucleotidase: surE (A2J15_007020).
- dUMP => dUDP. ATP + dUMP <=> ADP + dUDP (R02098, EC 2.7.4.9). Catalysed by dTMP kinase: A2J15_002910.
- dUMP => Deoxyuridine. dUMP + H2O <=> Deoxyuridine + Orthophosphate (R02102, EC 3.1.3.5). Catalysed by 5'/3'-nucleotidase: surE.
- dTMP => Thymidine. dTMP + H2O <=> Thymidine + Orthophosphate (R01569, EC 3.1.3.5). Catalysed by 5'/3'-nucleotidase: surE.
- CMP => Cytidine. CMP + H2O <=> Cytidine + Orthophosphate (R00511, EC 3.1.3.5). Catalysed by 5'/3'-nucleotidase: surE.
- dCMP => Deoxycytidine. dCMP + H2O <=> Deoxycytidine + Orthophosphate (R01664, EC 3.1.3.5). Catalysed by 5'/3'-nucleotidase: surE.
- 3'-UMP => Uridine. 3'-UMP + H2O <=> Uridine + Orthophosphate (R01877, EC 3.1.3.6). Catalysed by 5'/3'-nucleotidase: surE.
- 3'-CMP => Cytidine. 3'-CMP + H2O <=> Cytidine + Orthophosphate (R02370, EC 3.1.3.6). Catalysed by 5'/3'-nucleotidase: surE.
